Lipoprotein biosynthesis (diacylglyceryl transfer) in Pseudacidovorax intermedius

Class: Protein modification. Proteins placed by automatic annotation (unreviewed entries).

Member: phosphatidylglycerol--prolipoprotein diacylglyceryl transferase (EC 2.5.1.145). Genes: lgt (NS331_14575, A0A147GS47), lgt (DFR41_10930, A0A370F8T7)
  L-cysteinyl-[prolipoprotein] + a 1,2-diacyl-sn-glycero-3-phospho-(1'-sn-glycerol) = an S-1,2-diacyl-sn-glyceryl-L-cysteinyl-[prolipoprotein] + sn-glycerol 1-phosphate + H(+) [RHEA:56712]
